L-methionine salvage cycle I (bacteria and plants)

Organism: Ricinus communis
Source: CastorbeanCyc enzyme list, placed on PMN pathways by enzyme name (computationally predicted pathway/genome database)

Identifier: PWY-7528
Synonyms: 5'-methylthioadenosine cycle; MTA cycle; Yang cycle
Pathway class: L-methionine Salvage
Sub-pathways: S-methyl-5'-thioadenosine degradation I; spermidine biosynthesis I; S-adenosyl-L-methionine biosynthesis
Evidence in the reference record: computational

Summary (from the reference record of this pathway):
The biosynthesis of several important metabolites involves the consumption of L-methionine through the utilization of S-adenosyl-L-methionine (SAM), in a reaction that releases S-methyl-5'-thioadenosine (MTA). These metabilites include polyamines (see spermine biosynthesis, spermidine biosynthesis I and aminopropylcadaverine biosynthesis), ethene (see ethylene biosynthesis I (plants)), and bacterial auto-inducers (see autoinducer AI-1 biosynthesis). S-methyl-5'-thioadenosine is a strong inhibitor of polyamine biosynthesis and transmethylation reactions, and its concentration is tightly regulated through the methionine salvage cycle, where MTA is recycled through a series of reactions back to L-methionine. The methionine salvage pathway, also called the Yang cycle, is present with some variations in all types of organisms [PMID 19946895] (Escherichia coli is a notorious exception). It has been partially characterized from a number of organisms, including bacteria [PMID 8227039, 7852397, 8694776, 9880484, 11371200], plants, yeast [PMID 3906034], protozoal parasites [PMID 8585735, 11443076] and rat [PMID 7007366, 7068632, 7852397]. The pathway was best studied in the Gram-negative bacterium Klebsiella pneumoniae. While most of the pathway is conserved among all organisms, several variants exist that differ in the initial steps of the pathway, between S-methyl-5'-thioadenosine (MTA) and 5-(methylthio)ribulose 1-phosphate (MTRP). These variants, describing bacteria and plants, higher eukaryotes, and protozoa, are described by several pathways under S-methyl-5'-thioadenosine Degradation. This metabolic differences in the early steps of the methionine salvage pathway are being exploited for developing new drugs targeted against pathogenic microorganisms [PMID 2854458, 2153115, 1929327]. Several variants of the methionine salvage cycle are available in MetaCyc. The pathway shown here operates in bacteria and plants and includes polyamine biosynthesis. About This Pathway The pathway shown here depicts the formation of MTA by the production of the polyamine spermidine, although MTA is also formed during the biosynthesis of other polyamines. Unlike in higher eukaryotes, where the recycling of MTA to methionine starts with phosphorolytic cleavage by EC 2.4.2.28, S-methyl-5′-thioadenosine phosphorylase to yield S-(methyl-5-thio-α-D-ribose 1-phosphate, in most bacteria and plants this conversion is achieved by the action of two enzymes - EC 3.2.2.16, methylthioadenosine nucleosidase and EC 2.7.1.100, S-methyl-5-thioribose kinase, via the intermediate S-methyl-5-thio-D-ribose [PMID 8694776, 10574451] (see S-methyl-5'-thioadenosine degradation I). Once S-(methyl-5-thio-α-D-ribose 1-phosphate is formed, it is recycled back to L-methionine in 6 steps, comprising an isomerase, a dehydratase, an enolase, a phosphatase, an oxygenase, and a transaminase. The last enzyme, a glutamine-dependent transaminase, produces the byproduct 2-oxoglutaramate, which is believed to be toxic. Thus an additional enzyme, an ω-amidase that converts the latter to 2-oxoglutarate, is also considered a part of the pathway [PMID 24837359]. A few notes of interest about the enzymes of this pathway At least in some strains, such as Bacillus subtilis, EC 5.3.2.5, 2,3-diketo-5-methylthiopentyl-1-phosphate enolase, is a one of the few members of the RubisCO protein family [PMID 17352497]. The reaction catalyzed by EC 1.13.11.54, acireductone dioxygenase [iron(II)-requiring], can occur non-enzymatically in the presence of air. It is yet unknown whether the non-enzymatic reaction occurs in vivo [PMID 7852397]. If the enzyme that usually catalyzes this reaction binds a Ni2+ instead of Fe2+, it catalyzes a different reaction (EC 1.13.11.53, acireductone dioxygenase (Ni2+-requiring)), forming a shunt of the methionine salvage pathway (see 3-methylthiopropanoate biosynthesis) [PMID 7852397, 9880484, 11371200]. While the purpose of this shunt is yet unknown, it has been suggested that it may provide a mechanism for regulating L-methionine levels in vivo [PMID 11371200]. In some organisms, such as Klebsiella oxytoca, the reactions catalyzed by EC 5.3.2.5, 2,3-diketo-5-methylthiopentyl-1-phosphate enolase (MtnW) and EC 3.1.3.87, 2-hydroxy-3-keto-5-methylthiopentenyl-1-phosphate phosphatase (MtnX) are catalyzed by a single enzyme, EC 3.1.3.77, acireductone synthase (MtnC).

Steps:
[S-adenosyl-L-methionine biosynthesis]
1. ATP + L-methionine + H2O => S-adenosyl-L-methionine + phosphate + diphosphate (EC 2.5.1.6; S-ADENMETSYN-RXN)
   enzyme: methionine adenosyltransferase, encoded by 30076.T000140, 30078.T000071, 30128.T000431, 29589.T000021, 29889.T000147
[spermidine biosynthesis I]
2. S-adenosyl-L-methionine + H+ => S-adenosyl 3-(methylsulfanyl)propylamine + CO2 (EC 4.1.1.50; SAMDECARB-RXN)
   enzyme: S-adenosylmethionine decarboxylase, encoded by 27772.T000002, 30138.T000022, 29673.T000003, 29726.T000050
3. putrescine + S-adenosyl 3-(methylsulfanyl)propylamine => H+ + spermidine + S-methyl-5'-thioadenosine (EC 2.5.1.16; SPERMIDINESYN-RXN)
   enzyme: spermidine synthase, encoded by 28610.T000001, 30147.T000247, 30160.T000007
[S-methyl-5'-thioadenosine degradation I]
4. S-methyl-5'-thioadenosine + H2O => 5-(methylsulfanyl)-D-ribose + adenine (EC 3.2.2.9, 3.2.2.16; METHYLTHIOADENOSINE-NUCLEOSIDASE-RXN)
   enzyme: 5'-methylthioadenosine nucleosidase, encoded by 30073.T000078, 29711.T000015
5. ATP + 5-(methylsulfanyl)-D-ribose => H+ + ADP + S-methyl-5-thio-α-D-ribose 1-phosphate (EC 2.7.1.100; 5-METHYLTHIORIBOSE-KINASE-RXN)
   enzyme: MTR kinase, encoded by 29801.T000030

Genes (15): 30076.T000140, 30078.T000071, 30128.T000431, 29589.T000021, 29889.T000147, 27772.T000002, 30138.T000022, 29673.T000003, 29726.T000050, 28610.T000001, 30147.T000247, 30160.T000007, 30073.T000078, 29711.T000015, 29801.T000030
